CTP biosynthesis via de novo pathway in Daphnia pulicaria

Class: Pyrimidine metabolism. Proteins placed by automatic annotation (unreviewed entries).

Sub-pathway: CTP from UDP
Step 2 of 2: CTP synthase (glutamine hydrolyzing) (EC 6.3.4.2). Genes: EOG090X04HX (A0A4Y7MXU0)
  UTP + L-glutamine + ATP + H2O = CTP + L-glutamate + ADP + phosphate + 2 H(+) [RHEA:26426]
